L-threonine biosynthesis in Mucilaginibacter oryzae

Class: Amino-acid biosynthesis. Proteins placed by automatic annotation (unreviewed entries).

Sub-pathway: L-threonine from L-aspartate
Step 1 of 5: aspartate kinase (EC 2.7.2.4). Genes: LX99_00533 (A0A316HFR9), LX99_00575 (A0A316HJ90)
  L-aspartate + ATP = 4-phospho-L-aspartate + ADP [RHEA:23776]
Step 1 of 5: aspartate kinase (EC 2.7.2.4); homoserine dehydrogenase (EC 1.1.1.3). Genes: LX99_04896 (A0A316GV84)
  L-aspartate + ATP = 4-phospho-L-aspartate + ADP [RHEA:23776]
  L-homoserine + NAD(+) = L-aspartate 4-semialdehyde + NADH + H(+) [RHEA:15757]
  L-homoserine + NADP(+) = L-aspartate 4-semialdehyde + NADPH + H(+) [RHEA:15761]
Step 2 of 5: aspartate-semialdehyde dehydrogenase (EC 1.2.1.11). Genes: asd (LX99_02778, A0A316HC85)
  L-aspartate 4-semialdehyde + phosphate + NADP(+) = 4-phospho-L-aspartate + NADPH + H(+) [RHEA:24284]
Step 3 of 5: homoserine dehydrogenase (EC 1.1.1.3). Genes: LX99_01480 (A0A316HEV5)
  L-homoserine + NADP(+) = L-aspartate 4-semialdehyde + NADPH + H(+) [RHEA:15761]
Step 4 of 5: homoserine kinase (EC 2.7.1.39). Genes: thrB (LX99_04897, A0A316GW60)
  L-homoserine + ATP = O-phospho-L-homoserine + ADP + H(+) [RHEA:13985]
Step 5 of 5: threonine synthase (EC 4.2.3.1). Genes: LX99_04898 (A0A316GVT2)
  O-phospho-L-homoserine + H2O = L-threonine + phosphate [RHEA:10840]
